Organism: Fusarium floridanum. Proteins placed by automatic annotation (unreviewed entries).

Sub-pathway: (R,R)-butane-2,3-diol from pyruvate
Step 2 of 3: acetolactate decarboxylase (EC 4.1.1.5). Genes: CEP51_004360 (A0A428S1V9)
  (2S)-2-acetolactate + H(+) = (R)-acetoin + CO2 [RHEA:21580]

Pathway: (R,R)-butane-2,3-diol biosynthesis (polyol metabolism) in Fusarium floridanum.
